Organism: Actinokineospora terrae. Proteins placed by automatic annotation (unreviewed entries).

Sub-pathway: glycine from L-threonine
Step 1 of 2: L-threonine 3-dehydrogenase (EC 1.1.1.103). Genes: tdh (SAMN04487818_11945, A0A1H9XQ94)
  L-threonine + NAD(+) = (2S)-2-amino-3-oxobutanoate + NADH + H(+) [RHEA:13161]
Step 2 of 2: glycine C-acetyltransferase (EC 2.3.1.29). Genes: kbl (SAMN04487818_11944, A0A1H9XQA5)
  glycine + acetyl-CoA = (2S)-2-amino-3-oxobutanoate + CoA [RHEA:20736]

Pathway: L-threonine degradation via oxydo-reductase pathway (amino-acid degradation) in Actinokineospora terrae.
